Pyrimidine metabolism - Silene latifolia (white campion)
KEGG pathway slaf00240
Organism: Silene latifolia (white campion) (Eukaryotes > Plants > Eudicots > Pink family)
Derived from the reference map by orthology, which does not show that the pathway is active here.
Only part of this genome's gene assignments is listed here.
Class: Metabolism > Nucleotide metabolism

Pyrimidine degradation, uracil => beta-alanine, thymine => 3-aminoisobutanoate (module M00046, complete in this genome)
1. Uracil <=> 5,6-Dihydrouracil. 5,6-Dihydrouracil + NADP+ <=> Uracil + NADPH + H+ (R00978, EC 1.3.1.2). Catalysed by dihydropyrimidine dehydrogenase (NADP+): 141600010.
2. 5,6-Dihydrouracil <=> 3-Ureidopropionate. 5,6-Dihydrouracil + H2O <=> 3-Ureidopropionate (R02269, EC 3.5.2.2). Catalysed by dihydropyrimidinase: 141657789.
3. 3-Ureidopropionate => beta-Alanine. 3-Ureidopropionate + H2O <=> beta-Alanine + CO2 + Ammonia (R00905, EC 3.5.1.6). Catalysed by beta-ureidopropionase: 141599623.
4. New starting compound: Thymine <=> (R)-5,6-Dihydrothymine. (R)-5,6-Dihydrothymine + NADP+ <=> Thymine + NADPH + H+ (R01415, EC 1.3.1.2). Catalysed by dihydropyrimidine dehydrogenase (NADP+): 141600010.
5. (R)-5,6-Dihydrothymine <=> (R)-3-Ureidoisobutyrate. (R)-5,6-Dihydrothymine + H2O <=> (R)-3-Ureidoisobutyrate (R03055, EC 3.5.2.2). Catalysed by dihydropyrimidinase: 141657789.
6. (R)-3-Ureidoisobutyrate => (R)-3-Amino-2-methylpropanoate. (R)-3-Ureidoisobutyrate + H2O <=> (R)-3-Amino-2-methylpropanoate + CO2 + Ammonia (R04666, EC 3.5.1.6). Catalysed by beta-ureidopropionase: 141599623.

Pyrimidine ribonucleotide biosynthesis, UMP => UDP/UTP,CDP/CTP (module M00052, complete in this genome)
1. UMP <=> UDP. ATP + UMP <=> ADP + UDP (R00158, EC 2.7.4.14, 2.7.4.22). Catalysed by uridylate kinase: 141612213; UMP-CMP kinase: 141586291, 141618165.
2. UDP <=> UTP. ATP + UDP <=> ADP + UTP (R00156, EC 2.7.4.6). Catalysed by nucleoside-diphosphate kinase: 141619253, 141658466.
3. UTP => CTP. ATP + UTP + Ammonia <=> ADP + Orthophosphate + CTP (R00571, EC 6.3.4.2). Catalysed by CTP synthase: 141608543. Alternatively: ATP + UTP + L-Glutamine + H2O <=> ADP + Orthophosphate + CTP + L-Glutamate (R00573, EC 6.3.4.2). Catalysed by CTP synthase: 141608543.
4. CTP <=> CDP. ATP + CDP <=> ADP + CTP (R00570, EC 2.7.4.6). Catalysed by nucleoside-diphosphate kinase: 141619253, 141658466.

Pyrimidine deoxyribonucleotide biosynthesis, UDP => dTTP (module M00938, complete in this genome)
1. UDP => dUDP. Reaction R02018.
2. dUDP <=> dUTP. ATP + dUDP <=> ADP + dUTP (R02331, EC 2.7.4.6). Catalysed by nucleoside-diphosphate kinase: 141619253, 141658466.
3. dUTP => dUMP. Reaction R02100.
4. dUMP => dTMP. Reaction R02101 or R06613.
5. dTMP => dTDP. ATP + dTMP <=> ADP + dTDP (R02094, EC 2.7.4.9). Catalysed by dTMP kinase: 141643772.
6. dTDP <=> dTTP. ATP + dTDP <=> ADP + dTTP (R02093, EC 2.7.4.6). Catalysed by nucleoside-diphosphate kinase: 141619253, 141658466.

Further reactions
- L-Glutamine => Carbamoyl phosphate. 2 ATP + L-Glutamine + HCO3- + H2O <=> 2 ADP + Orthophosphate + L-Glutamate + Carbamoyl phosphate (R00575, EC 6.3.5.5). Catalysed by carbamoyl-phosphate synthase large subunit: 141605150; carbamoyl-phosphate synthase small subunit: 141606310.
- Carbamoyl phosphate => N-Carbamoyl-L-aspartate. Carbamoyl phosphate + L-Aspartate <=> Orthophosphate + N-Carbamoyl-L-aspartate (R01397, EC 2.1.3.2). Catalysed by aspartate carbamoyltransferase catalytic subunit: 141657023.
- Orotate + 5-Phospho-alpha-D-ribose 1-diphosphate <=> Orotidine 5'-phosphate. Orotidine 5'-phosphate + Diphosphate <=> Orotate + 5-Phospho-alpha-D-ribose 1-diphosphate (R01870, EC 2.4.2.10). Catalysed by uridine monophosphate synthetase: 141639731.
- Orotidine 5'-phosphate => UMP. Orotidine 5'-phosphate <=> UMP + CO2 (R00965, EC 4.1.1.23). Catalysed by uridine monophosphate synthetase: 141639731.
- Uracil => UMP. UMP + Diphosphate <=> Uracil + 5-Phospho-alpha-D-ribose 1-diphosphate (R00966, EC 2.4.2.9). Catalysed by uracil phosphoribosyltransferase: 141605164.
- Uracil <=> Pseudouridine 5'-phosphate. Uracil + D-Ribose 5-phosphate <=> Pseudouridine 5'-phosphate + H2O (R01055, EC 4.2.1.70). Catalysed by pseudouridylate synthase: 141646617.
- Uridine => Uracil. Uridine + H2O <=> Uracil + D-Ribose (R01080, EC 3.2.2.3). Catalysed by uridine nucleosidase: 141586140, 141642138.
- UDP => UMP. UDP + H2O <=> UMP + Orthophosphate (R00155, EC 3.6.1.5). Catalysed by apyrase: 141644149; apyrase: 141612004.
- dUMP => dUDP. ATP + dUMP <=> ADP + dUDP (R02098, EC 2.7.4.9). Catalysed by dTMP kinase: 141643772.
- Deoxyuridine => dUMP. ATP + Deoxyuridine <=> ADP + dUMP (R02099, EC 2.7.1.21). Catalysed by thymidine kinase: 141596572.
- Thymidine => dTMP. ATP + Thymidine <=> ADP + dTMP (R01567, EC 2.7.1.21). Catalysed by thymidine kinase: 141596572.
- dTDP => dTMP. dTDP + H2O <=> dTMP + Orthophosphate (R02092, EC 3.6.1.5). Catalysed by apyrase: 141644149; apyrase: 141612004.
- dTTP => dTDP. dTTP + H2O <=> dTDP + Orthophosphate (R02095, EC 3.6.1.5). Catalysed by apyrase: 141644149; apyrase: 141612004.
- UTP => UDP. UTP + H2O <=> UDP + Orthophosphate (R00159, EC 3.6.1.5). Catalysed by apyrase: 141644149; apyrase: 141612004.
- CMP <=> CDP. ATP + CMP <=> ADP + CDP (R00512, EC 2.7.4.14). Catalysed by UMP-CMP kinase: 141586291, 141618165.
- CDP => CMP. CDP + H2O <=> CMP + Orthophosphate (R00514, EC 3.6.1.5). Catalysed by apyrase: 141644149; apyrase: 141612004.
- dCDP <=> dCTP. ATP + dCDP <=> ADP + dCTP (R02326, EC 2.7.4.6). Catalysed by nucleoside-diphosphate kinase: 141619253, 141658466.
- dCMP => dUMP. dCMP + H2O <=> dUMP + Ammonia (R01663, EC 3.5.4.12). Catalysed by dCMP deaminase: 141602203.
- dCMP <=> dCDP. ATP + dCMP <=> ADP + dCDP (R01665, EC 2.7.4.14). Catalysed by UMP-CMP kinase: 141586291, 141618165.
- 2'-Deoxy-5-hydroxymethylcytidine-5'-diphosphate => 2'-Deoxy-5-hydroxymethylcytidine-5'-triphosphate. 2'-Deoxy-5-hydroxymethylcytidine-5'-diphosphate + ATP <=> 2'-Deoxy-5-hydroxymethylcytidine-5'-triphosphate + ADP (R00139, EC 2.7.4.6). Catalysed by nucleoside-diphosphate kinase: 141619253, 141658466.
- CTP => CDP. CTP + H2O <=> CDP + Orthophosphate (R00569, EC 3.6.1.5). Catalysed by apyrase: 141644149; apyrase: 141612004.
- P1,P4-Bis(5'-uridyl) tetraphosphate => UTP. P1,P4-Bis(5'-uridyl) tetraphosphate + H2O <=> UTP + UMP (R00969, EC 3.6.1.17). Catalysed by bis(5'-nucleosidyl)-tetraphosphatase: 141643913.

Modules complete in this genome
- Pyrimidine degradation, uracil => beta-alanine, thymine => 3-aminoisobutanoate (M00046)
- Pyrimidine ribonucleotide biosynthesis, UMP => UDP/UTP,CDP/CTP (M00052)
- Pyrimidine deoxyribonucleotide biosynthesis, UDP => dTTP (M00938)
